One subsystem of EMBL GEMs Euryhalocaulis caribicus JL2009, a genome-scale metabolic model of Euryhalocaulis caribicus JL2009: 3 reactions.
The model file names no subsystems; reactions are grouped by the subsystem or pathway that their identifiers have in BiGG, VMH, KEGG or MetaCyc, so a group may be only a fragment of its pathway.

1. Stearoyl CoA desaturase  n C180CoA   n C181CoA, EC 1.14.19.1
   H+ + NADPH + O2 + Stearoyl-CoA (n-C18:0CoA) => 2 H2O + NADP+ + Octadecenoyl-CoA (n-C18:1CoA)  (cytosol)

2. PLIPA1E160, EC 3.1.1.32
   H2O + Phosphatidylethanolamine (dihexadecanoyl, n-C16:0) => 2-Acyl-sn-glycero-3-phosphoethanolamine (n-C16:0) + H+ + Hexadecanoate (n-C16:0)  (cytosol)

3. PLIPA1E180, EC 3.1.1.32
   H2O + Phosphatidylethanolamine (dioctadecanoyl, n-C18:0) => 2-Acyl-sn-glycero-3-phosphoethanolamine (n-C18:0) + H+ + Octadecanoate (n-C18:0)  (cytosol)

Subsystem: Fatty Acid Metabolism